Adenosylcobalamin biosynthesis in Nitrosococcus halophilus Nc 4

Class: Cofactor biosynthesis. Proteins placed by automatic annotation (unreviewed entries).

Sub-pathway: adenosylcobalamin from cob(II)yrinate a,c-diamide
Step 2 of 7: corrinoid adenosyltransferase (EC 2.5.1.17). Genes: Nhal_2689 (D5BX82)
  2 cob(II)yrinate a,c diamide + reduced [electron-transfer flavoprotein] + 2 ATP = 2 adenosylcob(III)yrinate a,c-diamide + 2 triphosphate + oxidized [electron-transfer flavoprotein] + 3 H(+) [RHEA:11528]
  2 cob(II)alamin + reduced [electron-transfer flavoprotein] + 2 ATP = 2 adenosylcob(III)alamin + 2 triphosphate + oxidized [electron-transfer flavoprotein] + 3 H(+) [RHEA:28671]

Sub-pathway: precorrin-2 from uroporphyrinogen III
Step 1 of 1: uroporphyrinogen-III C-methyltransferase (EC 2.1.1.107); precorrin-2 dehydrogenase (EC 1.3.1.76); sirohydrochlorin ferrochelatase (EC 4.99.1.4). Genes: cysG (Nhal_2685, D5BX78)
  uroporphyrinogen III + 2 S-adenosyl-L-methionine = precorrin-2 + 2 S-adenosyl-L-homocysteine + H(+) [RHEA:32459]
  precorrin-2 + NAD(+) = sirohydrochlorin + NADH + 2 H(+) [RHEA:15613]
  siroheme + 2 H(+) = sirohydrochlorin + Fe(2+) [RHEA:24360]
